Carnitine metabolism in Pseudomonas vancouverensis

Class: Amine and polyamine metabolism. Proteins placed by automatic annotation (unreviewed entries).

Member: carnitine 3-dehydrogenase (EC 1.1.1.108). Genes: EIY72_05060 (A0A1H2PFQ7)
  carnitine + NAD(+) = 3-dehydrocarnitine + NADH + H(+) [RHEA:19265]
Member: carnitine monooxygenase (EC 1.14.13.239). Genes: EIY72_11975 (A0A1H2NP79), EIY72_11985 (A0A1H2NPB1)
  (R)-carnitine + NADH + O2 + H(+) = (3R)-3-hydroxy-4-oxobutanoate + trimethylamine + NAD(+) + H2O [RHEA:55396]
  (R)-carnitine + NADPH + O2 + H(+) = (3R)-3-hydroxy-4-oxobutanoate + trimethylamine + NADP(+) + H2O [RHEA:55368]
